A KEGG organism pathway
Organism: Atrimonas thermophila (Prokaryotes > Bacteria > Atribacterota > Atrimonas)
Genes are placed on KEGG's reference pathway by orthology. The organism may not use every step.

## Genes
- M15_16240: endonuclease III [K10773; EC 3.2.2.-, 4.2.99.18]
- nth (M15_20680): (GenBank) endonuclease III [K10773; EC 3.2.2.-, 4.2.99.18]
- mutM (M15_02770): (GenBank) bifunctional DNA-formamidopyrimidine glycosylase/DNA-(apurinic or apyrimidinic site) lyase [K10563; EC 3.2.2.23, 4.2.99.18]
- M15_20850: hypothetical protein [K01247; EC 3.2.2.21]
- M15_10050: uracil-DNA glycosylase [K21929; EC 3.2.2.27]
- M15_15180: hypothetical protein [K07462; EC 3.1.-.-]
- ligA (M15_08010): (GenBank) NAD-dependent DNA ligase LigA [K01972; EC 6.5.1.2]

This pathway is Base excision repair - Atrimonas thermophila.
KEGG pathway atho03410
Class: Genetic Information Processing > Replication and repair
